Organism: Miscanthus sinensis
Source: MapMan bin assignment (PLAZA 5.0)

Genes assigned to this bin (2):
- Misin03G125100
- Misin04G137300

MapMan bin: Protein biosynthesis > mRNA quality control > NMD Nonsense-Mediated Decay > effector protein (SMG7)
Identifier: 17.3.2.6
Parent bin: Protein biosynthesis > mRNA quality control > NMD Nonsense-Mediated Decay
